Phytohormone action > abscisic acid > perception and signalling > perception modulator (ABAR)
Glycine max, MapMan bin assignment (MapMan store resource 533)

Identifier: 11.1.2.6
Parent bin: Phytohormone action > abscisic acid > perception and signalling

Genes assigned to this bin (3):
- CHLH (magnesium chelatase subunit)
- LOC100787735 (magnesium-chelatase subunit ChlH, chloroplastic)
- LOC100806079 (magnesium-chelatase subunit ChlH, chloroplastic)
